D-gluconate degradation in Aotus nancymaae

Class: Carbohydrate acid metabolism. Proteins placed by automatic annotation (unreviewed entries).

Member: gluconokinase (EC 2.7.1.12). Genes: ENSANAG00000020310.1 (A0A2K5C6W6)
  D-gluconate + ATP = 6-phospho-D-gluconate + ADP + H(+) [RHEA:19433]
